A KEGG organism pathway
Organism: Azospirillum oryzae (Prokaryotes > Bacteria > Alphaproteobacteria > Azospirillum)
Derived from the reference map by orthology, which does not show that the pathway is active here.
Only part of this genome's gene assignments is listed here.

Reactions:
  4-Cresol => 4-Hydroxybenzaldehyde. 4-Cresol + 4 Oxidized azurin + H2O <=> 4-Hydroxybenzaldehyde + 4 Reduced azurin + 4 H+ (R02675, EC 1.17.9.1). Catalysed by 4-cresol dehydrogenase (hydroxylating) flavoprotein subunit: HUE56_06715.
  3-Chloro-2-methyldienelactone => 3-Chloro-2-methylmaleylacetate. 3-Chloro-2-methyldienelactone + H2O <=> 3-Chloro-2-methylmaleylacetate (R09220, EC 3.1.1.45). Catalysed by carboxymethylenebutenolidase: HUE56_17660.
  2-Chloro-5-methyl-cis-dienelactone => 2-Chloro-5-methylmaleylacetate. 2-Chloro-5-methyl-cis-dienelactone + H2O <=> 2-Chloro-5-methylmaleylacetate (R09222, EC 3.1.1.45). Catalysed by carboxymethylenebutenolidase: HUE56_17660.
  2-Chloro-5-methylmaleylacetate => 5-Methylmaleylacetate. 2-Chloro-5-methylmaleylacetate + NADH + H+ <=> 5-Methylmaleylacetate + NAD+ + Hydrochloric acid (R09223, EC 1.3.1.32). Catalysed by maleylacetate reductase: HUE56_29085.
  5-Methylmaleylacetate => 2-Methyl-3-oxoadipate. 5-Methylmaleylacetate + NADH + H+ <=> 2-Methyl-3-oxoadipate + NAD+ (R09224, EC 1.3.1.32). Catalysed by maleylacetate reductase: HUE56_29085.
  2,4-Dimethylphenol => 4-Hydroxy-3-methylbenzaldehyde. 2,4-Dimethylphenol + 4 Oxidized azurin + H2O <=> 4-Hydroxy-3-methylbenzaldehyde + 4 Reduced azurin + 4 H+ (R11194, EC 1.17.9.1). Catalysed by 4-cresol dehydrogenase (hydroxylating) flavoprotein subunit: HUE56_06715.

This pathway is Toluene degradation - Azospirillum oryzae.
KEGG pathway aoz00623
Class: Metabolism > Xenobiotics biodegradation and metabolism
